Target: Cd4
Organism: Mus musculus (translated from human by orthology)
Evidence: text mining, prediction, high-throughput screens or automatic expansion of pathway diagrams; not curated as such by hand
Identifier: P06332
Protein name: T-cell surface glycoprotein CD4

Text-mined or predicted regulation:
1. Prkcq (Protein kinase C theta type) acts on Cd4 [REACH; PMID 19050241]
2. Nfatc2 (Nuclear factor of activated T-cells, cytoplasmic 2) induces transcription of Cd4 [ExTRI, GEREDB; PMID 10692237, 10799559, 16219537, 16880206, 17463169, 21799768, 9916709]
3. Stat4 induces transcription of Cd4 [ExTRI, GEREDB; PMID 15087447, 15637551, 15778369, 17306571, 17339437, 18606704, 19324016]
4. Maf (Transcription factor Maf) induces transcription of Cd4 [ExTRI, GEREDB; PMID 15495158, 19414776, 21244576, 22875803]
5. Prdm1 (PR domain zinc finger protein 1) represses transcription of Cd4 [ExTRI, GEREDB; PMID 18370921, 23129528, 23349024]
6. Dnmt1 (DNA (cytosine-5)-methyltransferase 1) induces transcription of Cd4 [ExTRI; PMID 18586981, 20223637]
7. Myc (Myc proto-oncogene protein) induces transcription of Cd4 [ExTRI, GEREDB; PMID 11266125, 1321339]
8. Dnmt3b (DNA (cytosine-5)-methyltransferase 3B) induces transcription of Cd4 [ExTRI; PMID 21864931]
9. Ezh2 (Histone-lysine N-methyltransferase EZH2) induces transcription of Cd4 [ExTRI; PMID 24760151]
10. Kat5 (Histone acetyltransferase KAT5) induces transcription of Cd4 [ExTRI; PMID 23609452]
11. Kat7 (Histone acetyltransferase KAT7) induces transcription of Cd4 [ExTRI; PMID 15189737]
12. Lyl1 (Protein lyl-1) represses transcription of Cd4 [ExTRI, GEREDB; PMID 17486074]
13. Mbd2 (Methyl-CpG-binding domain protein 2) induces transcription of Cd4 [ExTRI; PMID 21550117]
14. Nfkb1 (Nuclear factor NF-kappa-B p105 subunit) represses transcription of Cd4 [GEREDB; PMID 19060899]
15. Stat5b (Signal transducer and activator of transcription 5B) induces transcription of Cd4 [GEREDB; PMID 16920911]
16. Tal1 (T-cell acute lymphocytic leukemia protein 1 homolog) represses transcription of Cd4 [GEREDB; PMID 12816868]
17. Yy1 (Transcriptional repressor protein YY1) represses transcription of Cd4 [ENCODE-distal, GEREDB; PMID 18054450]
18. Transcription factors without a cited paper, each regulates transcription of Cd4: Ctcf, Ep300, Fosl2, Gata2, Jun, Max, Smarcc1 [ENCODE-distal]; E2f1, Hnf4a, Znf263 [PAZAR, DoRothEA confidence D]; Egr1 [ENCODE-distal, PAZAR, DoRothEA confidence D]; Spi1 [ARACNe-GTEx, PAZAR, DoRothEA confidence D]
19. Phosphorylation at Ser432 by Cd4 [REACH; PMID 27082754]